Tetrahydrofolate interconversion in Alkalithermobacter paradoxus

Class: One-carbon metabolism. Proteins placed by automatic annotation (unreviewed entries).

Member: glycine hydroxymethyltransferase (EC 2.1.2.1). Genes: glyA (CLOTH_00660, A0A1V4IA76)
  (6R)-5,10-methylene-5,6,7,8-tetrahydrofolate + glycine + H2O = (6S)-5,6,7,8-tetrahydrofolate + L-serine [RHEA:15481]
Member: formate--tetrahydrofolate ligase (EC 6.3.4.3). Genes: fhs (CLOTH_16610, A0A1V4I5B1)
  (6S)-5,6,7,8-tetrahydrofolate + formate + ATP = (6R)-10-formyltetrahydrofolate + ADP + phosphate [RHEA:20221]
Member: methylenetetrahydrofolate dehydrogenase (NADP(+)) (EC 1.5.1.5); methenyltetrahydrofolate cyclohydrolase (EC 3.5.4.9). Genes: folD (CLOTH_16600, A0A1V4I5L6)
  (6R)-5,10-methylene-5,6,7,8-tetrahydrofolate + NADP(+) = (6R)-5,10-methenyltetrahydrofolate + NADPH [RHEA:22812]
  (6R)-5,10-methenyltetrahydrofolate + H2O = (6R)-10-formyltetrahydrofolate + H(+) [RHEA:23700]
